Organism: Acidovorax carolinensis. Proteins placed by automatic annotation (unreviewed entries).

Sub-pathway: S-adenosyl-L-methionine from L-methionine
Step 1 of 1: methionine adenosyltransferase (EC 2.5.1.6). Genes: metK (CBP34_16265, A0A240U6A6), metK (CBP36_15875, A0A240UGC1)
  L-methionine + ATP + H2O = S-adenosyl-L-methionine + phosphate + diphosphate [RHEA:21080]

Pathway: S-adenosyl-L-methionine biosynthesis (amino-acid biosynthesis) in Acidovorax carolinensis.
